A6J6Z9
Organism: Rattus norvegicus (translated from human by orthology)
Evidence: text mining, prediction, high-throughput screens or automatic expansion of pathway diagrams; not curated as such by hand
Identifier: A6J6Z9

Text-mined or predicted regulation:
- Transcription factors without a cited paper, each regulates transcription of A6J6Z9: A0A8I5ZMQ8, A6IHU9, Egr1, Esr1, Ets1, Fos, Foxa1, Gata2, Gata3, Hnf4a, Mitf, Prdm14, Tfap2c [PAZAR, DoRothEA confidence D]